Purine nucleoside salvage in Caulochytrium protostelioides

Class: Purine metabolism. Proteins placed by automatic annotation (unreviewed entries).

Member: purine-nucleoside phosphorylase (EC 2.4.2.1). Genes: CXG81DRAFT_11713 (A0A4P9X9A8)
  a purine D-ribonucleoside + phosphate = a purine nucleobase + alpha-D-ribose 1-phosphate [RHEA:19805]
Other members. Genes: CXG81DRAFT_29969 (A0A4V1IUG1)
